AGORA2 Clostridium senegalense JC122: Lysine metabolism
Organism: Clostridium senegalense JC122
8 reactions and 9 genes.

reaction | equation | compartment | EC | gene rule | PMID
Acetyl-L,L-diaminopimelate aminotransferase | 2-Oxoglutarate + N6-Acetyl-LL-2,6-diaminoheptanedioate <-> N Acetyl L 2 amino 6 oxopimelate + L-glutamate | cytosol | 2.6.1.- | CSGHG_RS04705 | -
N-acetyl-L,L-diaminopimelate deacetylase irreversible | Water + N6-Acetyl-LL-2,6-diaminoheptanedioate -> LL-2,6-Diaminoheptanedioate + Acetate | cytosol | - | CSGHG_RS16915 or CSGHG_RS01245 | -
diaminopimelate epimerase | LL-2,6-Diaminoheptanedioate <-> meso-2,6-Diaminoheptanedioate | cytosol | 5.1.1.7 | CSGHG_RS02330 | -
diaminopimelate decarboxylase | meso-2,6-Diaminoheptanedioate + proton -> Carbon dioxide + L-lysine | cytosol | 4.1.1.20 | CSGHG_RS05855 | -
Lysine 2,3-aminomutase (EC 5.4.3.2) | L-lysine <-> (3S)-3,6-Diaminohexanoate | cytosol | 5.4.3.2 | CSGHG_RS06685 | -
(3S)-3,6-Diaminohexanoate 5,6-aminomutase | (3S)-3,6-Diaminohexanoate <-> (3S,5S)-3,5-Diaminocaproate | cytosol | 5.4.3.3 | CSGHG_RS06665 or CSGHG_RS06670 | -
lysine decarboxylase | proton + L-lysine -> 1,5-Diaminopentane + Carbon dioxide | cytosol | 4.1.1.18 | CSGHG_RS04470 | -
L-2-Amino-6-oxopimelate conversion to 2,3,4,5-Tetrahydrodipicolinate (spontaneous) | L-2-Amino-6-oxopimelate -> Water + proton + 2,3,4,5-Tetrahydrodipicolinate | cytosol | - | - | -

Genes: CSGHG_RS06665, CSGHG_RS06670, CSGHG_RS04705, CSGHG_RS16915, CSGHG_RS01245, CSGHG_RS05855, CSGHG_RS02330, CSGHG_RS06685, CSGHG_RS04470